NAD(+) biosynthesis in Angomonas deanei

Class: Cofactor biosynthesis. Proteins placed by automatic annotation (unreviewed entries).

Sub-pathway: nicotinate D-ribonucleotide from nicotinate
Step 1 of 1: nicotinate phosphoribosyltransferase (EC 6.3.4.21). Genes: ADEAN_000523700 (A0A7G2CFG6)
  5-phospho-alpha-D-ribose 1-diphosphate + nicotinate + ATP + H2O = nicotinate beta-D-ribonucleotide + ADP + phosphate + diphosphate [RHEA:36163]

Sub-pathway: quinolinate from L-kynurenine
Step 2 of 3: kynureninase (EC 3.7.1.3). Genes: KYNU (ADEAN_000883500, A0A7G2CS61)
  L-kynurenine + H2O = anthranilate + L-alanine + H(+) [RHEA:16813]
  3-hydroxy-L-kynurenine + H2O = 3-hydroxyanthranilate + L-alanine + H(+) [RHEA:25143]

Not placed at a step:
Other members. Genes: ADEAN_000372400 (S9WWD3)
